Protein glycosylation in Corynebacterium poyangense

Class: Protein modification. Proteins placed by automatic annotation (unreviewed entries).

Other members. Genes: GP475_03955 (A0A7H0SMW8)
